Organism: Rattus norvegicus (translated from human by orthology)

Regulation collected from pathway and interaction resources:
- Tp53 (Cellular tumor antigen p53) activates [this gene product] [DIP, HINT, HPRD, IntAct, Lit-BM-17, SPIKE, Wang; PMID 23063560, 9472015, 11106654, 11748221, 16713569]
- Prkcz (Protein kinase C zeta type) acts on [this gene product] [PhosphoSite; PMID 19506549, 22750245, 23782844, 24863048]
- Taf1 acts on [this gene product] [HPRD, PhosphoPoint, SPIKE; PMID 11748221, 9880542, 16713569]
- A0A8I6GCP2 acts on [this gene product] [HPRD, PhosphoPoint, SPIKE; PMID 12062430]
- Becn1 (Beclin-1) activates [this gene product] [ARN; PMID 20819940]
- Camk4 (Calcium/calmodulin-dependent protein kinase type IV) activates [this gene product] [SIGNOR; PMID 18802105]
- Ly96 activates [this gene product] [SIGNOR; PMID 25559892]
- Myc (Myc proto-oncogene protein) activates [this gene product] [SPIKE; PMID 17093053]
- Prkca acts on [this gene product] [HPRD, PhosphoPoint; PMID 10617144]
- Prkdc acts on [this gene product] [HPRD, PhosphoPoint; PMID 9722660]
- Signalling regulators without a cited paper, each inhibits [this gene product]: Adcyap1, Serpinc1 [Wang]
- Signalling regulators without a cited paper, each activates [this gene product]: Dffb, Tnf [Wang]
- A0A8I5ZW83 induces transcription of [this gene product] [ExTRI, NTNU.Curated; PMID 18197146]
- E2f4 induces transcription of [this gene product] [DoRothEA-A, HTRIdb, PAZAR, ReMap, RegNetwork, TRED, DoRothEA confidence A; PMID 17531812]
- Foxp3 regulates transcription of [this gene product] [HTRIdb; PMID 20554955]
- Gata2 (Endothelial transcription factor GATA-2) induces transcription of [this gene product] [DoRothEA-A, ORegAnno, PAZAR, DoRothEA confidence A; PMID 22951020]
- Nfic induces transcription of [this gene product] [RegNetwork, TRED, TRRUST, DoRothEA confidence A; PMID 11245470]
- Binding partners, no direction known: A0A0G2JSI8 [HPRD, SPIKE; PMID 11748221, 9671457, 16713569]; A0A0G2KAX7 [BioGRID, HINT, IntAct; PMID 31694235, 32867128, 29721183]; A0A8I5ZSN8 [HINT, IntAct; PMID 31694235]; A6IUK8 [HPRD, SPIKE; PMID 11748232, 17145710]; A6JE40 [HPRD, SPIKE; PMID 16169070]; Apex1 [SPIKE; PMID 17803946]; B0BMU5 [BioGRID, HPRD; PMID 11099378]; Crmp1 [HPRD, SPIKE; PMID 16169070]; D3ZN59 [Cui2007, Wang]; F8WG62 [HINT, HPRD, SPIKE; PMID 11748221, 16713569]; Fen1 [SPIKE; PMID 17803946]; Hmgb2 [Cui2007, Wang]; Hnrnpu [HINT, IntAct; PMID 31694235]; LOC100359916 [HINT, HPRD, SPIKE; PMID 11748221, 16713569]; Lrif1 [HPRD, SPIKE; PMID 16169070]; Parp1 [BioGRID, HINT; PMID 29721183, 28190768]; Polb [SPIKE; PMID 17803946]; Rb1 [HPRD, SPIKE; PMID 11748221, 16189514]; Rela [BioGRID, HPRD, SPIKE; PMID 12665595, 16189514]; Rsf1 [HINT, IntAct; PMID 31694235, 32867128]; Tbp [BioGRID, HINT, HPRD, SPIKE; PMID 8006019, 9880542, 16713569]; Tle1 [HPRD, SPIKE; PMID 11748221, 16189514]; Tle5 [HPRD, SPIKE; PMID 11748221, 16713569]; Top2a [Cui2007, Wang]; Unc119 [HPRD, SPIKE; PMID 16169070]

Target: Hmgb1-ps34
Identifier: A0A8I6GKR4